Pathway: Monobactam biosynthesis - Marinibacterium sp. SX1
KEGG pathway masx00261
Organism: Marinibacterium sp. SX1 (Prokaryotes > Bacteria > Alphaproteobacteria > Marinibacterium)
Projected from a reference pathway through KEGG orthologs, so not all of it need apply to this organism.
Only part of this genome's gene assignments is listed here.
Class: Metabolism > Biosynthesis of other secondary metabolites

[Reactions]
- (2S,4S)-4-Hydroxy-2,3,4,5-tetrahydrodipicolinate => 2,3,4,5-Tetrahydrodipicolinate. 2,3,4,5-Tetrahydrodipicolinate + NAD+ + H2O <=> (2S,4S)-4-Hydroxy-2,3,4,5-tetrahydrodipicolinate + NADH + H+ (R04198, EC 1.17.1.8). Catalysed by 4-hydroxy-tetrahydrodipicolinate reductase: dapB (ACK3BB_00235).
- (2S,4S)-4-Hydroxy-2,3,4,5-tetrahydrodipicolinate => 2,3,4,5-Tetrahydrodipicolinate. 2,3,4,5-Tetrahydrodipicolinate + NADP+ + H2O <=> (2S,4S)-4-Hydroxy-2,3,4,5-tetrahydrodipicolinate + NADPH + H+ (R04199, EC 1.17.1.8). Catalysed by 4-hydroxy-tetrahydrodipicolinate reductase: dapB.
